Organism: Aequorivita sublithincola DSM 14238, genome GCF_000265385.1 (Bacteroidota); 2 of 6 orthologous groups of one pathway present.

- PckA, Phosphoenolpyruvate carboxykinase, ATP-dependent (COG1866; EC 4.1.1.49): AEQSU_RS07055 (WP_014782175.1, 533 aa)
  oxaloacetate + ATP = phosphoenolpyruvate + ADP + CO2
- Fbp, Fructose-1,6-bisphosphatase (COG0158; EC 3.1.3.11): AEQSU_RS05735 (WP_014781913.1, 336 aa)
  beta-D-fructose 1,6-bisphosphate + H2O = beta-D-fructose 6-phosphate + phosphate
Not found in this genome: PpsA (COG0574), PckG (COG1274), FbpC (COG3855), SuhB (COG0483)

Pathway or system: Gluconeogenesis.
